GMP biosynthesis via salvage pathway in Vibrio ishigakensis

Class: Purine metabolism. Proteins placed by automatic annotation (unreviewed entries).

Sub-pathway: GMP from guanine
Step 1 of 1: hypoxanthine phosphoribosyltransferase (EC 2.4.2.8); xanthine phosphoribosyltransferase (EC 2.4.2.22). Genes: gpt (JCM19231_2376, A0A0B8PBJ7)
  GMP + diphosphate = guanine + 5-phospho-alpha-D-ribose 1-diphosphate [RHEA:25424]
  IMP + diphosphate = hypoxanthine + 5-phospho-alpha-D-ribose 1-diphosphate [RHEA:17973]
  XMP + diphosphate = xanthine + 5-phospho-alpha-D-ribose 1-diphosphate [RHEA:10800]

Not placed at a step:
Member: inosine kinase (EC 2.7.1.73). Genes: gsk (JCM19231_1034, A0A0B8NVQ7)
  guanosine + ATP = GMP + ADP + H(+) [RHEA:27710]
  inosine + ATP = IMP + ADP + H(+) [RHEA:21140]
